CDP-diacylglycerol degradation in Streptomyces luteogriseus

Class: Phospholipid metabolism. Proteins placed by automatic annotation (unreviewed entries).

Sub-pathway: phosphatidate from CDP-diacylglycerol
Step 1 of 1: CDP-diacylglycerol diphosphatase (EC 3.6.1.26). Genes: BJ965_004379 (A0A7W7GGM7)
  a CDP-1,2-diacyl-sn-glycerol + H2O = a 1,2-diacyl-sn-glycero-3-phosphate + CMP + 2 H(+) [RHEA:15221]
